One subsystem of EMBL GEMs Bartonella apis BBC0122, a genome-scale metabolic model of Bartonella apis BBC0122: 128 reactions and 75 genes.
The model file names no subsystems; reactions are grouped by the subsystem or pathway that their identifiers have in BiGG, VMH, KEGG or MetaCyc, so a group may be only a fragment of its pathway.

1. 1,2 diacylglycerol transport via flipping (periplasm to cytoplasm, n-C12:0)
   1,2-Diacyl-sn-glycerol (didodecanoyl, n-C12:0) [periplasm] → 1,2-Diacyl-sn-glycerol (didodecanoyl, n-C12:0) [cytosol]

2. 1,2 diacylglycerol transport via flipping (periplasm to cytoplasm, n-C14:0)
   1,2-Diacyl-sn-glycerol (ditetradecanoyl, n-C14:0) [periplasm] → 1,2-Diacyl-sn-glycerol (ditetradecanoyl, n-C14:0) [cytosol]

3. 1,2 diacylglycerol transport via flipping (periplasm to cytoplasm, n-C16:1)
   1,2-Diacyl-sn-glycerol (dihexadec-9-enoyl, n-C16:1) [periplasm] → 1,2-Diacyl-sn-glycerol (dihexadec-9-enoyl, n-C16:1) [cytosol]

4. 1,2 diacylglycerol transport via flipping (periplasm to cytoplasm, n-C18:0)
   1,2-Diacyl-sn-glycerol (dioctadecanoyl, n-C18:0) [periplasm] → 1,2-Diacyl-sn-glycerol (dioctadecanoyl, n-C18:0) [cytosol]

5. 1,2 diacylglycerol transport via flipping (periplasm to cytoplasm, n-C18:1)
   1,2-Diacyl-sn-glycerol (dioctadec-11-enoyl, n-C18:1) [periplasm] → 1,2-Diacyl-sn-glycerol (dioctadec-11-enoyl, n-C18:1) [cytosol]

6. 2-Acyl-sn-glycero-3-phosphoethanolamine (n-C12:0) transporter via facilitated diffusion (periplasm)
   2-Acyl-sn-glycero-3-phosphoethanolamine (n-C12:0) [periplasm] → 2-Acyl-sn-glycero-3-phosphoethanolamine (n-C12:0) [cytosol]

7. 2-Acyl-sn-glycero-3-phosphoethanolamine (n-C14:0) transporter via facilitated diffusion (periplasm)
   2-Acyl-sn-glycero-3-phosphoethanolamine (n-C14:0) [periplasm] → 2-Acyl-sn-glycero-3-phosphoethanolamine (n-C14:0) [cytosol]

8. 2-Acyl-sn-glycero-3-phosphoethanolamine (n-C14:1) transporter via facilitated diffusion (periplasm)
   2-Acyl-sn-glycero-3-phosphoethanolamine (n-C14:1) [periplasm] → 2-Acyl-sn-glycero-3-phosphoethanolamine (n-C14:1) [cytosol]

9. 2-Acyl-sn-glycero-3-phosphoglycerol (n-C12:0) transporter via facilitated diffusion (periplasm)
   2-Acyl-sn-glycero-3-phosphoglycerol (n-C12:0) [periplasm] → 2-Acyl-sn-glycero-3-phosphoglycerol (n-C12:0) [cytosol]

10. 2-Acyl-sn-glycero-3-phosphoglycerol (n-C14:0) transporter via facilitated diffusion (periplasm)
   2-Acyl-sn-glycero-3-phosphoglycerol (n-C14:0) [periplasm] → 2-Acyl-sn-glycero-3-phosphoglycerol (n-C14:0) [cytosol]

11. 3,4DHBZ1t LPAREN pp RPAREN
   H+ [periplasm] + 3,4-Dihydroxybenzoate [periplasm] ⇌ H+ [cytosol] + 3,4-Dihydroxybenzoate [cytosol]
   Genes: WP_077992675.1

12. DHCINM transport via diffusion   periplasm
   3,4-Dihydroxy-trans-cinnamate [periplasm] ⇌ 3,4-Dihydroxy-trans-cinnamate [cytosol]

13. 3OXOADPt LPAREN pp RPAREN
   H+ [periplasm] + 3-Oxoadipate [periplasm] ⇌ H+ [cytosol] + 3-Oxoadipate [cytosol]
   Genes: WP_077991458.1

14. 4-hydroxybenzoaldehyde transport in via proton symport  (periplasm)
   H+ [periplasm] + 4-Hydroxybenzaldehyde [periplasm] → H+ [cytosol] + 4-Hydroxybenzaldehyde [cytosol]

15. 4 hydroxyphenylacetate transport in via proton symport periplasm
   H+ [periplasm] + 4-Hydroxyphenylacetate [periplasm] → H+ [cytosol] + 4-Hydroxyphenylacetate [cytosol]
   Genes: WP_077990836.1 or WP_077992417.1 or WP_077993549.1 or WP_077994558.1

16. Acetate reversible transport via proton symport (periplasm)
   Acetate [periplasm] + H+ [periplasm] ⇌ Acetate [cytosol] + H+ [cytosol]
   Genes: WP_077992715.1

17. Na+/Acetate symport (periplasm)
   Acetate [periplasm] + Sodium [periplasm] ⇌ Acetate [cytosol] + Sodium [cytosol]
   Genes: WP_077991193.1

18. Adenine transport via proton symport (reversible) (periplasm)
   Adenine [periplasm] + H+ [periplasm] ⇌ Adenine [cytosol] + H+ [cytosol]
   Genes: WP_077993074.1 or WP_077993737.1

19. 2-oxoglutarate reversible transport via symport (periplasm)
   2-Oxoglutarate [periplasm] + H+ [periplasm] ⇌ 2-Oxoglutarate [cytosol] + H+ [cytosol]
   Genes: WP_077991458.1 or WP_077991922.1

20. L-alanine transport via ABC system (periplasm)
   ATP [cytosol] + H2O [cytosol] + L-Alanine [periplasm] → ADP [cytosol] + L-Alanine [cytosol] + H+ [cytosol] + Phosphate [cytosol]
   Genes: WP_077992290.1 and WP_077994054.1 and WP_077994055.1 and WP_077994057.1 and WP_077994059.1

21. D-alanyl-D-alanine (DalaDala) transport via ABC system (periplasm)
   ATP [cytosol] + H2O [cytosol] + D-Alanyl-D-alanine [periplasm] → ADP [cytosol] + D-Alanyl-D-alanine [cytosol] + H+ [cytosol] + Phosphate [cytosol]

22. L-arabinose transport via proton antiport (periplasm)
   L-Arabinose [cytosol] + H+ [periplasm] → H+ [cytosol] + L-Arabinose [periplasm]
   Genes: WP_077992430.1 or WP_077993645.1

23. L-arginine transport via ABC system (periplasm), EC 3.6.3.21
   ATP [cytosol] + H2O [cytosol] + L-Arginine [periplasm] → ADP [cytosol] + L-Arginine [cytosol] + H+ [cytosol] + Phosphate [cytosol]
   Genes: (WP_077991582.1 and WP_077994486.1) or (WP_077992212.1 and WP_077992214.1 and WP_077992216.1 and WP_077992218.1)

24. L-aspartate transport via ABC system (periplasm), EC 3.6.3.21
   ATP [cytosol] + H2O [cytosol] + L-Aspartate [periplasm] → ADP [cytosol] + L-Aspartate [cytosol] + H+ [cytosol] + Phosphate [cytosol]
   Genes: (WP_077992212.1 and WP_077992214.1 and WP_077992216.1 and WP_077992218.1) or (WP_077992541.1 and WP_077992543.1 and WP_077992544.1 and WP_077992546.1)

25. Aspartate transport via proton symport (2 H) (periplasm)
   L-Aspartate [periplasm] + 2 H+ [periplasm] → L-Aspartate [cytosol] + 2 H+ [cytosol]
   Genes: WP_077992715.1

26. Butanesulfonate transport via ABC system (periplasm)
   ATP [cytosol] + H2O [cytosol] + Butanesulfonate [periplasm] → ADP [cytosol] + Butanesulfonate [cytosol] + H+ [cytosol] + Phosphate [cytosol]
   Genes: WP_077990261.1 and WP_077993638.1 and WP_077993640.1

27. Benzoate transport in via proton symport (periplasm)
   H+ [periplasm] + Benzoate [periplasm] → H+ [cytosol] + Benzoate [cytosol]
   Genes: WP_077992715.1 or WP_077992881.1

28. CITt kt
   Citrate [periplasm] + H+ [periplasm] → Citrate [cytosol] + H+ [cytosol]
   Genes: WP_077990297.1

29. CO2 transporter via diffusion (periplasm)
   CO2 [periplasm] ⇌ CO2 [cytosol]
   Genes: none (spontaneous)

30. L-carnitine outward transport (H+ antiport)
   L-Carnitine [periplasm] + H+ [periplasm] ⇌ L-Carnitine [cytosol] + H+ [cytosol]
   Genes: WP_077991141.1 or WP_077993844.1

31. Crotonobetaine transport via ABC system (periplasm)
   ATP [cytosol] + H2O [cytosol] + Crotonobetaine [periplasm] → ADP [cytosol] + Crotonobetaine [cytosol] + H+ [cytosol] + Phosphate [cytosol]

32. Cronobetaine outward transport (H+ antiport)
   Crotonobetaine [periplasm] + H+ [periplasm] ⇌ Crotonobetaine [cytosol] + H+ [cytosol]
   Genes: WP_077991141.1 or WP_077993844.1

33. D-alanine transport in via proton symport (periplasm)
   D-Alanine [periplasm] + H+ [periplasm] → D-Alanine [cytosol] + H+ [cytosol]

34. 2-dehydro-3-deoxy-D-gluconate transport via proton symport, reversible (periplasm)
   2-Dehydro-3-deoxy-D-gluconate [periplasm] + H+ [periplasm] ⇌ 2-Dehydro-3-deoxy-D-gluconate [cytosol] + H+ [cytosol]
   Genes: WP_077992404.1

35. D-lactate transport via proton symport (periplasm)
   H+ [periplasm] + D-Lactate [periplasm] ⇌ H+ [cytosol] + D-Lactate [cytosol]
   Genes: WP_077993624.1

36. Ethanol reversible transport via diffusion (periplasm)
   Ethanol [periplasm] ⇌ Ethanol [cytosol]
   Genes: none (spontaneous)

37. Iron (II) transport via ABC system (GTP) (periplasm)
   GTP [cytosol] + H2O [cytosol] + Fe2+ [periplasm] → Fe2+ [cytosol] + GDP [cytosol] + H+ [cytosol] + Phosphate [cytosol]
   Genes: WP_077991120.1

38. Iron (III) transport via ABC system (GTP) (periplasm)
   GTP [cytosol] + H2O [cytosol] + Fe3+ [periplasm] → Fe3+ [cytosol] + GDP [cytosol] + H+ [cytosol] + Phosphate [cytosol]
   Genes: WP_077991120.1

39. Ferulate transport via diffusion   periplasm
   Ferulate [periplasm] ⇌ Ferulate [cytosol]

40. L-fucose transport via proton symport (periplasm)
   L-Fucose [periplasm] + H+ [periplasm] ⇌ L-Fucose [cytosol] + H+ [cytosol]
   Genes: WP_077992407.1

41. Fumarate transport via proton symport (2 H) (periplasm)
   Fumarate [periplasm] + 2 H+ [periplasm] → Fumarate [cytosol] + 2 H+ [cytosol]
   Genes: WP_077992715.1

42. D-glucuronate transport via proton symport, reversible (periplasm)
   D-Glucuronate [periplasm] + H+ [periplasm] ⇌ D-Glucuronate [cytosol] + H+ [cytosol]
   Genes: WP_077992404.1

43. L-glutamine transport via ABC system (periplasm), EC 3.6.3.21
   ATP [cytosol] + H2O [cytosol] + L-Glutamine [periplasm] → ADP [cytosol] + L-Glutamine [cytosol] + H+ [cytosol] + Phosphate [cytosol]
   Genes: WP_077991582.1 and WP_077994486.1

44. L-glutamate transport via ABC system (periplasm), EC 3.6.3.21
   ATP [cytosol] + H2O [cytosol] + L-Glutamate [periplasm] → ADP [cytosol] + L-Glutamate [cytosol] + H+ [cytosol] + Phosphate [cytosol]
   Genes: (WP_077992212.1 and WP_077992214.1 and WP_077992216.1 and WP_077992218.1) or (WP_077992541.1 and WP_077992543.1 and WP_077992544.1 and WP_077992546.1)

45. Glyceraldehyde facilitated diffusion (periplasm)
   D-Glyceraldehyde [periplasm] ⇌ D-Glyceraldehyde [cytosol]
   Genes: WP_077990457.1

46. Glycine betaine transport via proton symport (periplasm)
   Glycine betaine [periplasm] + H+ [periplasm] → Glycine betaine [cytosol] + H+ [cytosol]
   Genes: WP_077993844.1

47. Glycerol-3-phosphate : phosphate antiporter (periplasm)
   Phosphate [cytosol] + Glycerol 3-phosphate [periplasm] → Glycerol 3-phosphate [cytosol] + Phosphate [periplasm]
   Genes: WP_077993851.1

48. Glycolate transport via proton symport, reversible (periplasm)
   Glycolate [periplasm] + H+ [periplasm] ⇌ Glycolate [cytosol] + H+ [cytosol]
   Genes: WP_077993624.1

49. Glycolate transport via sodium symport (periplasm)
   Glycolate [periplasm] + Sodium [periplasm] → Glycolate [cytosol] + Sodium [cytosol]
   Genes: WP_077991193.1

50. Glycerol transport via channel (periplasm)
   Glycerol [cytosol] ⇌ Glycerol [periplasm]
   Genes: WP_077990457.1 (can also be spontaneous)

51. Guanine transport in via proton symport (periplasm)
   Guanine [periplasm] + H+ [periplasm] → Guanine [cytosol] + H+ [cytosol]
   Genes: WP_077993737.1

52. H2O transport via diffusion (periplasm)
   H2O [periplasm] ⇌ H2O [cytosol]
   Genes: none (spontaneous)

53. H2s transport (periplasm)
   Hydrogen sulfide [cytosol] → Hydrogen sulfide [periplasm]
   Genes: none (spontaneous)

54. L-histidine transport via ABC system (periplasm), EC 3.6.3.21
   ATP [cytosol] + H2O [cytosol] + L-Histidine [periplasm] → ADP [cytosol] + H+ [cytosol] + L-Histidine [cytosol] + Phosphate [cytosol]
   Genes: (WP_077991582.1 and WP_077994486.1) or (WP_077992212.1 and WP_077992214.1 and WP_077992216.1 and WP_077992218.1)

55. ICITt kt
   H+ [periplasm] + Isocitrate [periplasm] ⇌ H+ [cytosol] + Isocitrate [cytosol]
   Genes: WP_077990297.1

56. L-isoleucine transport via ABC system (periplasm)
   ATP [cytosol] + H2O [cytosol] + L-Isoleucine [periplasm] → ADP [cytosol] + H+ [cytosol] + L-Isoleucine [cytosol] + Phosphate [cytosol]
   Genes: (WP_077992212.1 and WP_077992214.1 and WP_077992216.1 and WP_077992218.1) or (WP_077992290.1 and WP_077994054.1 and WP_077994055.1 and WP_077994057.1 and WP_077994059.1) or (WP_077994047.1 and WP_077994054.1 and WP_077994055.1 and WP_077994057.1 and WP_077994059.1)

57. KDO(2)-lipid IV A transport via ABC system (periplasm)
   ATP [cytosol] + H2O [cytosol] + KDO(2)-lipid IV(A) [cytosol] → ADP [cytosol] + H+ [cytosol] + Phosphate [cytosol] + KDO(2)-lipid IV(A) [periplasm]
   Genes: WP_077990318.1 or WP_077991695.1 or WP_077993995.1

58. L-leucine transport via ABC system (periplasm)
   ATP [cytosol] + H2O [cytosol] + L-Leucine [periplasm] → ADP [cytosol] + H+ [cytosol] + L-Leucine [cytosol] + Phosphate [cytosol]
   Genes: (WP_077992212.1 and WP_077992214.1 and WP_077992216.1 and WP_077992218.1) or (WP_077994054.1 and WP_077994055.1 and WP_077994057.1 and WP_077994059.1) or (WP_077992290.1 and WP_077994054.1 and WP_077994055.1 and WP_077994057.1 and WP_077994059.1) or (WP_077994047.1 and WP_077994054.1 and WP_077994055.1 and WP_077994057.1 and WP_077994059.1)

59. L-lactate reversible transport via proton symport (periplasm)
   H+ [periplasm] + L-Lactate [periplasm] ⇌ H+ [cytosol] + L-Lactate [cytosol]
   Genes: WP_077993624.1

60. L-lysine transport via ABC system (periplasm), EC 3.6.3.21
   ATP [cytosol] + H2O [cytosol] + L-Lysine [periplasm] → ADP [cytosol] + H+ [cytosol] + L-Lysine [cytosol] + Phosphate [cytosol]
   Genes: (WP_077991582.1 and WP_077994486.1) or (WP_077991907.1 and WP_077991909.1 and WP_077991911.1 and WP_077991915.1)

61. D-Malate transport via proton symport (2 H) (periplasm)
   2 H+ [periplasm] + D-Malate [periplasm] → 2 H+ [cytosol] + D-Malate [cytosol]
   Genes: WP_077992715.1

62. Malate transport via proton symport (2 H) (periplasm)
   2 H+ [periplasm] + L-Malate [periplasm] → 2 H+ [cytosol] + L-Malate [cytosol]
   Genes: WP_077992715.1

63. Methanol reversible transport via diffusion (periplasm)
   Methanol [periplasm] ⇌ Methanol [cytosol]
   Genes: none (spontaneous)

64. L-methionine transport via ABC system (periplasm)
   ATP [cytosol] + H2O [cytosol] + L-Methionine [periplasm] → ADP [cytosol] + H+ [cytosol] + L-Methionine [cytosol] + Phosphate [cytosol]
   Genes: (WP_077993766.1 and WP_077994677.1) or (WP_077993764.1 and WP_077993766.1 and WP_077994677.1) or (WP_077992212.1 and WP_077992214.1 and WP_077992216.1 and WP_077992218.1)

65. Manganese (Mn+2) transport in via proton symport (periplasm)
   H+ [periplasm] + Mn2+ [periplasm] → H+ [cytosol] + Mn2+ [cytosol]
   Genes: WP_077992787.1

66. Methanesulfonate transport via ABC system (periplasm)
   ATP [cytosol] + H2O [cytosol] + Methanesulfonate [periplasm] → ADP [cytosol] + H+ [cytosol] + Methanesulfonate [cytosol] + Phosphate [cytosol]
   Genes: WP_077990261.1 and WP_077993638.1 and WP_077993640.1

67. Oxaloacetate transport via proton symport 2 H  periplasm
   2 H+ [periplasm] + Oxaloacetate [periplasm] → 2 H+ [cytosol] + Oxaloacetate [cytosol]
   Genes: WP_077992715.1

68. Orotate transport via proton symport (2 H) (periplasm)
   2 H+ [periplasm] + Orotate [periplasm] → 2 H+ [cytosol] + Orotate [cytosol]
   Genes: WP_077992715.1

69. Oxalate:Formate antiporter (periplasm)
   Formate [cytosol] + Oxalate [periplasm] ⇌ Oxalate [cytosol] + Formate [periplasm]

70. Phosphatidate transport via ABC system (n-C12:0, periplasm)
   ATP [cytosol] + H2O [cytosol] + 1,2-didodecanoyl-sn-glycerol 3-phosphate [cytosol] → ADP [cytosol] + H+ [cytosol] + Phosphate [cytosol] + 1,2-didodecanoyl-sn-glycerol 3-phosphate [periplasm]
   Genes: WP_077990318.1 or WP_077991695.1 or WP_077993995.1

71. Phosphatidate transport via ABC system (n-C14:0, periplasm)
   ATP [cytosol] + H2O [cytosol] + 1,2-ditetradecanoyl-sn-glycerol 3-phosphate [cytosol] → ADP [cytosol] + H+ [cytosol] + Phosphate [cytosol] + 1,2-ditetradecanoyl-sn-glycerol 3-phosphate [periplasm]
   Genes: WP_077990318.1 or WP_077991695.1 or WP_077993995.1

72. Phosphatidate transport via ABC system (n-C14:1, periplasm)
   ATP [cytosol] + H2O [cytosol] + 1,2-ditetradec-7-enoyl-sn-glycerol 3-phosphate [cytosol] → ADP [cytosol] + H+ [cytosol] + Phosphate [cytosol] + 1,2-ditetradec-7-enoyl-sn-glycerol 3-phosphate [periplasm]
   Genes: WP_077990318.1 or WP_077991695.1 or WP_077993995.1

73. Phosphatidate transport via ABC system (n-C16:0, periplasm)
   ATP [cytosol] + H2O [cytosol] + 1,2-dihexadecanoyl-sn-glycerol 3-phosphate [cytosol] → ADP [cytosol] + H+ [cytosol] + Phosphate [cytosol] + 1,2-dihexadecanoyl-sn-glycerol 3-phosphate [periplasm]
   Genes: WP_077990318.1 or WP_077991695.1 or WP_077993995.1

74. Phosphatidate transport via ABC system (n-C16:1, periplasm)
   ATP [cytosol] + H2O [cytosol] + 1,2-dihexadec-9-enoyl-sn-glycerol 3-phosphate [cytosol] → ADP [cytosol] + H+ [cytosol] + Phosphate [cytosol] + 1,2-dihexadec-9-enoyl-sn-glycerol 3-phosphate [periplasm]
   Genes: WP_077990318.1 or WP_077991695.1 or WP_077993995.1

75. Phosphatidate transport via ABC system (n-C18:0, periplasm)
   ATP [cytosol] + H2O [cytosol] + 1,2-dioctadecanoyl-sn-glycerol 3-phosphate [cytosol] → ADP [cytosol] + H+ [cytosol] + Phosphate [cytosol] + 1,2-dioctadecanoyl-sn-glycerol 3-phosphate [periplasm]
   Genes: WP_077990318.1 or WP_077991695.1 or WP_077993995.1

76. Phosphatidate transport via ABC system (n-C18:1, periplasm)
   ATP [cytosol] + H2O [cytosol] + 1,2-dioctadec-11-enoyl-sn-glycerol 3-phosphate [cytosol] → ADP [cytosol] + H+ [cytosol] + Phosphate [cytosol] + 1,2-dioctadec-11-enoyl-sn-glycerol 3-phosphate [periplasm]
   Genes: WP_077990318.1 or WP_077991695.1 or WP_077993995.1

77. Phenylacetic acid transport via sodium symport MSF
   Sodium [periplasm] + Phenylacetic acid [periplasm] ⇌ Sodium [cytosol] + Phenylacetic acid [cytosol]
   Genes: WP_077991193.1

78. Phosphatidylethanolamine transport via ABC system (n-C12:0, periplasm)
   ATP [cytosol] + H2O [cytosol] + Phosphatidylethanolamine (didodecanoyl, n-C12:0) [cytosol] → ADP [cytosol] + H+ [cytosol] + Phosphate [cytosol] + Phosphatidylethanolamine (didodecanoyl, n-C12:0) [periplasm]
   Genes: WP_077990318.1 or WP_077991695.1 or WP_077993995.1

79. Phosphatidylethanolamine transport via ABC system (n-C14:0, periplasm)
   ATP [cytosol] + H2O [cytosol] + Phosphatidylethanolamine (ditetradecanoyl, n-C14:0) [cytosol] → ADP [cytosol] + H+ [cytosol] + Phosphate [cytosol] + Phosphatidylethanolamine (ditetradecanoyl, n-C14:0) [periplasm]
   Genes: WP_077990318.1 or WP_077991695.1 or WP_077993995.1

80. Phosphatidylethanolamine transport via ABC system (n-C14:1, periplasm)
   ATP [cytosol] + H2O [cytosol] + Phosphatidylethanolamine (ditetradec-7-enoyl, n-C14:1) [cytosol] → ADP [cytosol] + H+ [cytosol] + Phosphate [cytosol] + Phosphatidylethanolamine (ditetradec-7-enoyl, n-C14:1) [periplasm]
   Genes: WP_077990318.1 or WP_077991695.1 or WP_077993995.1

81. Phosphatidylethanolamine transport via ABC system (n-C16:0, periplasm)
   ATP [cytosol] + H2O [cytosol] + Phosphatidylethanolamine (dihexadecanoyl, n-C16:0) [cytosol] → ADP [cytosol] + H+ [cytosol] + Phosphate [cytosol] + Phosphatidylethanolamine (dihexadecanoyl, n-C16:0) [periplasm]
   Genes: WP_077990318.1 or WP_077991695.1 or WP_077993995.1

82. Phosphatidylethanolamine transport via ABC system (n-C16:1, periplasm)
   ATP [cytosol] + H2O [cytosol] + Phosphatidylethanolamine (dihexadec-9enoyl, n-C16:1) [cytosol] → ADP [cytosol] + H+ [cytosol] + Phosphate [cytosol] + Phosphatidylethanolamine (dihexadec-9enoyl, n-C16:1) [periplasm]
   Genes: WP_077990318.1 or WP_077991695.1 or WP_077993995.1

83. Phosphatidylethanolamine transport via ABC system (n-C18:0, periplasm)
   ATP [cytosol] + H2O [cytosol] + Phosphatidylethanolamine (dioctadecanoyl, n-C18:0) [cytosol] → ADP [cytosol] + H+ [cytosol] + Phosphate [cytosol] + Phosphatidylethanolamine (dioctadecanoyl, n-C18:0) [periplasm]
   Genes: WP_077990318.1 or WP_077991695.1 or WP_077993995.1

84. Phosphatidylethanolamine transport via ABC system (n-C18:1, periplasm)
   ATP [cytosol] + H2O [cytosol] + Phosphatidylethanolamine (dioctadec-11-enoyl, n-C18:1) [cytosol] → ADP [cytosol] + H+ [cytosol] + Phosphate [cytosol] + Phosphatidylethanolamine (dioctadec-11-enoyl, n-C18:1) [periplasm]
   Genes: WP_077990318.1 or WP_077991695.1 or WP_077993995.1

85. Phosphatidylglycerol transport via ABC system (n-C12:0, periplasm)
   ATP [cytosol] + H2O [cytosol] + Phosphatidylglycerol (didodecanoyl, n-C12:0) [cytosol] → ADP [cytosol] + H+ [cytosol] + Phosphate [cytosol] + Phosphatidylglycerol (didodecanoyl, n-C12:0) [periplasm]
   Genes: WP_077990318.1 or WP_077991695.1 or WP_077993995.1

86. Phosphatidylglycerol transport via ABC system (n-C14:0, periplasm)
   ATP [cytosol] + H2O [cytosol] + Phosphatidylglycerol (ditetradecanoyl, n-C14:0) [cytosol] → ADP [cytosol] + H+ [cytosol] + Phosphate [cytosol] + Phosphatidylglycerol (ditetradecanoyl, n-C14:0) [periplasm]
   Genes: WP_077990318.1 or WP_077991695.1 or WP_077993995.1

87. Phosphatidylglycerol transport via ABC system (n-C14:1, periplasm)
   ATP [cytosol] + H2O [cytosol] + Phosphatidylglycerol (ditetradec-7-enoyl, n-C14:1) [cytosol] → ADP [cytosol] + H+ [cytosol] + Phosphate [cytosol] + Phosphatidylglycerol (ditetradec-7-enoyl, n-C14:1) [periplasm]
   Genes: WP_077990318.1 or WP_077991695.1 or WP_077993995.1

88. Phosphatidylglycerol transport via ABC system (n-C16:0, periplasm)
   ATP [cytosol] + H2O [cytosol] + Phosphatidylglycerol (dihexadecanoyl, n-C16:0) [cytosol] → ADP [cytosol] + H+ [cytosol] + Phosphate [cytosol] + Phosphatidylglycerol (dihexadecanoyl, n-C16:0) [periplasm]
   Genes: WP_077990318.1 or WP_077991695.1 or WP_077993995.1

89. Phosphatidylglycerol transport via ABC system (n-C16:1, periplasm)
   ATP [cytosol] + H2O [cytosol] + Phosphatidylglycerol (dihexadec-9-enoyl, n-C16:1) [cytosol] → ADP [cytosol] + H+ [cytosol] + Phosphate [cytosol] + Phosphatidylglycerol (dihexadec-9-enoyl, n-C16:1) [periplasm]
   Genes: WP_077990318.1 or WP_077991695.1 or WP_077993995.1

90. Phosphatidylglycerol transport via ABC system (n-C18:0, periplasm)
   ATP [cytosol] + H2O [cytosol] + Phosphatidylglycerol (dioctadecanoyl, n-C18:0) [cytosol] → ADP [cytosol] + H+ [cytosol] + Phosphate [cytosol] + Phosphatidylglycerol (dioctadecanoyl, n-C18:0) [periplasm]
   Genes: WP_077990318.1 or WP_077991695.1 or WP_077993995.1

91. Phosphatidylglycerol transport via ABC system (n-C18:1, periplasm)
   ATP [cytosol] + H2O [cytosol] + Phosphatidylglycerol (dioctadec-11-enoyl, n-C18:1) [cytosol] → ADP [cytosol] + H+ [cytosol] + Phosphate [cytosol] + Phosphatidylglycerol (dioctadec-11-enoyl, n-C18:1) [periplasm]
   Genes: WP_077990318.1 or WP_077991695.1 or WP_077993995.1

92. Phosphatidylglycerophosphate transport via ABC system (n-C12:0, periplasm)
   ATP [cytosol] + H2O [cytosol] + Phosphatidylglycerophosphate (didodecanoyl, n-C12:0) [cytosol] → ADP [cytosol] + H+ [cytosol] + Phosphate [cytosol] + Phosphatidylglycerophosphate (didodecanoyl, n-C12:0) [periplasm]
   Genes: WP_077990318.1 or WP_077991695.1 or WP_077993995.1

93. Phosphatidylglycerophosphate transport via ABC system (n-C14:0, periplasm)
   ATP [cytosol] + H2O [cytosol] + Phosphatidylglycerophosphate (ditetradecanoyl, n-C14:0) [cytosol] → ADP [cytosol] + H+ [cytosol] + Phosphate [cytosol] + Phosphatidylglycerophosphate (ditetradecanoyl, n-C14:0) [periplasm]
   Genes: WP_077990318.1 or WP_077991695.1 or WP_077993995.1

94. Phosphatidylglycerophosphate transport via ABC system (n-C14:1, periplasm)
   ATP [cytosol] + H2O [cytosol] + Phosphatidylglycerophosphate (ditetradec-7-enoyl, n-C14:1) [cytosol] → ADP [cytosol] + H+ [cytosol] + Phosphate [cytosol] + Phosphatidylglycerophosphate (ditetradec-7-enoyl, n-C14:1) [periplasm]
   Genes: WP_077990318.1 or WP_077991695.1 or WP_077993995.1

95. Phosphatidylglycerophosphate transport via ABC system (n-C16:0, periplasm)
   ATP [cytosol] + H2O [cytosol] + Phosphatidylglycerophosphate (dihexadecanoyl, n-C16:0) [cytosol] → ADP [cytosol] + H+ [cytosol] + Phosphate [cytosol] + Phosphatidylglycerophosphate (dihexadecanoyl, n-C16:0) [periplasm]
   Genes: WP_077990318.1 or WP_077991695.1 or WP_077993995.1

96. Phosphatidylglycerophosphate transport via ABC system (n-C16:1, periplasm)
   ATP [cytosol] + H2O [cytosol] + Phosphatidylglycerophosphate (dihexadec-9-enoyl, n-C16:1) [cytosol] → ADP [cytosol] + H+ [cytosol] + Phosphate [cytosol] + Phosphatidylglycerophosphate (dihexadec-9-enoyl, n-C16:1) [periplasm]
   Genes: WP_077990318.1 or WP_077991695.1 or WP_077993995.1

97. Phosphatidylglycerophosphate transport via ABC system (n-C18:0, periplasm)
   ATP [cytosol] + H2O [cytosol] + Phosphatidylglycerophosphate (dioctadecanoyl, n-C18:0) [cytosol] → ADP [cytosol] + H+ [cytosol] + Phosphate [cytosol] + Phosphatidylglycerophosphate (dioctadecanoyl, n-C18:0) [periplasm]
   Genes: WP_077990318.1 or WP_077991695.1 or WP_077993995.1

98. Phosphatidylglycerophosphate transport via ABC system (n-C18:1, periplasm)
   ATP [cytosol] + H2O [cytosol] + Phosphatidylglycerophosphate (dioctadec-11-enoyl, n-C18:1) [cytosol] → ADP [cytosol] + H+ [cytosol] + Phosphate [cytosol] + Phosphatidylglycerophosphate (dioctadec-11-enoyl, n-C18:1) [periplasm]
   Genes: WP_077990318.1 or WP_077991695.1 or WP_077993995.1

99. Protoheme transport via ABC system (periplasm), EC 3.6.3.41
   ATP [cytosol] + H2O [cytosol] + Protoheme [cytosol] → ADP [cytosol] + H+ [cytosol] + Phosphate [cytosol] + Protoheme [periplasm]
   Genes: (WP_077990574.1 and WP_077990576.1 and WP_077990578.1) or (WP_077991792.1 and WP_077992456.1 and WP_077994584.1)

100. H+/Propionate symporter (periplasm)
   H+ [periplasm] + Propionate (n-C3:0) [periplasm] → H+ [cytosol] + Propionate (n-C3:0) [cytosol]

101. L-proline transport via ABC system (periplasm)
   ATP [cytosol] + H2O [cytosol] + L-Proline [periplasm] → ADP [cytosol] + H+ [cytosol] + Phosphate [cytosol] + L-Proline [cytosol]
   Genes: WP_077992212.1 and WP_077992214.1 and WP_077992216.1 and WP_077992218.1

102. L-proline reversible transport via proton symport (periplasm)
   H+ [periplasm] + L-Proline [periplasm] ⇌ H+ [cytosol] + L-Proline [cytosol]
   Genes: WP_077991141.1 or WP_077991247.1 or WP_077993844.1

103. L-Prolinylglycine (Pro-Gly) transport via ABC system (periplasm)
   ATP [cytosol] + H2O [cytosol] + L-Prolinylglycine [periplasm] → ADP [cytosol] + H+ [cytosol] + Phosphate [cytosol] + L-Prolinylglycine [cytosol]

104. Shikimate transport in via proton symport (periplasm)
   H+ [periplasm] + Shikimate [periplasm] → H+ [cytosol] + Shikimate [cytosol]
   Genes: WP_077990853.1

105. Succinate transport via proton symport (2 H) (periplasm)
   2 H+ [periplasm] + Succinate [periplasm] → 2 H+ [cytosol] + Succinate [cytosol]
   Genes: WP_077992715.1

106. Taurine transport via ABC system (periplasm), EC 3.6.3.36
   ATP [cytosol] + H2O [cytosol] + Taurine [periplasm] → ADP [cytosol] + H+ [cytosol] + Phosphate [cytosol] + Taurine [cytosol]
   Genes: WP_077990261.1 and WP_077993638.1 and WP_077993640.1

107. L-tyrosine reversible transport via proton symport (periplasm)
   H+ [periplasm] + L-Tyrosine [periplasm] ⇌ H+ [cytosol] + L-Tyrosine [cytosol]
   Genes: WP_077994171.1

108. UHBZ1t LPAREN pp RPAREN
   H+ [periplasm] + 4-Hydroxybenzoate [periplasm] ⇌ 4-Hydroxybenzoate [cytosol] + H+ [cytosol]
   Genes: WP_077992675.1

109. Urea transport via facilitate diffusion (periplasm)
   Urea [periplasm] ⇌ Urea [cytosol]
   Genes: WP_077990457.1

110. L-valine transport via ABC system (periplasm)
   ATP [cytosol] + H2O [cytosol] + L-Valine [periplasm] → ADP [cytosol] + H+ [cytosol] + Phosphate [cytosol] + L-Valine [cytosol]
   Genes: (WP_077992212.1 and WP_077992214.1 and WP_077992216.1 and WP_077992218.1) or (WP_077992290.1 and WP_077994054.1 and WP_077994055.1 and WP_077994057.1 and WP_077994059.1) or (WP_077994047.1 and WP_077994054.1 and WP_077994055.1 and WP_077994057.1 and WP_077994059.1)

111. Xanthine transport in via proton symport (periplasm)
   H+ [periplasm] + Xanthine [periplasm] → H+ [cytosol] + Xanthine [cytosol]
   Genes: WP_077993737.1

112. Xanthine reversible transport (periplasm)
   Xanthine [periplasm] ⇌ Xanthine [cytosol]

113. D-carnitine outward transport (H+ antiport)
   D-Carnitine [periplasm] + H+ [periplasm] ⇌ D-Carnitine [cytosol] + H+ [cytosol]
   Genes: WP_077991141.1 or WP_077993844.1

114. L-carnitine/D-carnitine antiporter (periplasm)
   D-Carnitine [cytosol] + L-Carnitine [periplasm] → L-Carnitine [cytosol] + D-Carnitine [periplasm]

115. L-cysteine export via ABC system (cytoplasm to periplasm), EC 3.6.3.21
   ATP [cytosol] + L-Cysteine [cytosol] + H2O [cytosol] → ADP [cytosol] + H+ [cytosol] + Phosphate [cytosol] + L-Cysteine [periplasm]
   Genes: WP_077993649.1 and WP_077993650.1

116. L-cysteine uptake via ABC system (periplasm), EC 3.6.3.21
   ATP [cytosol] + H2O [cytosol] + L-Cysteine [periplasm] → ADP [cytosol] + L-Cysteine [cytosol] + H+ [cytosol] + Phosphate [cytosol]
   Genes: WP_077991582.1 and WP_077993568.1 and WP_077994486.1

117. D-arabinose transport via proton symport (periplasm)
   H+ [periplasm] + D Arabinose [periplasm] → H+ [cytosol] + D Arabinose [cytosol]

118. D-arabinose transport via proton antiport (periplasm)
   H+ [periplasm] + D Arabinose [cytosol] → H+ [cytosol] + D Arabinose [periplasm]
   Genes: WP_077993193.1 or WP_077993645.1

119. Glutathione export via ABC system (cytoplasm to periplasm)
   ATP [cytosol] + Reduced glutathione [cytosol] + H2O [cytosol] → ADP [cytosol] + H+ [cytosol] + Phosphate [cytosol] + Reduced glutathione [periplasm]
   Genes: WP_077993534.1 or (WP_077993649.1 and WP_077993650.1)

120. Reduced glutathione via ABC system (periplasm)
   ATP [cytosol] + H2O [cytosol] + Reduced glutathione [periplasm] → ADP [cytosol] + Reduced glutathione [cytosol] + H+ [cytosol] + Phosphate [cytosol]
   Genes: WP_075915104.1 and WP_077993585.1 and WP_077993589.1 and WP_077993593.1

121. Indole transport via proton symport, irreversible (periplasm)
   H+ [cytosol] + Indole [cytosol] → H+ [periplasm] + Indole [periplasm]
   Genes: WP_077993085.1 or (WP_077993084.1 and WP_077993085.1) or (WP_077993084.1 and WP_077993085.1 and WP_077994573.1)

122. Indole transport via proton symport, reversible (periplasm)
   H+ [periplasm] + Indole [periplasm] ⇌ H+ [cytosol] + Indole [cytosol]

123. Lactose transport via proton aniport (periplasm)
   Lactose [cytosol] + H+ [periplasm] → H+ [cytosol] + Lactose [periplasm]
   Genes: WP_077992430.1 or WP_077993645.1

124. Lactose transport via proton symport (periplasm)
   H+ [periplasm] + Lactose [periplasm] ⇌ H+ [cytosol] + Lactose [cytosol]

125. Melibiose transport in via symport (periplasm)
   H+ [periplasm] + Melibiose [periplasm] → H+ [cytosol] + Melibiose [cytosol]

126. Melibiose transport in via antiport (periplasm)
   Melibiose [cytosol] + H+ [periplasm] → H+ [cytosol] + Melibiose [periplasm]
   Genes: WP_077992430.1 or WP_077993645.1

127. L-threonine transport via ABC system (periplasm)
   ATP [cytosol] + H2O [cytosol] + L-Threonine [periplasm] → ADP [cytosol] + H+ [cytosol] + Phosphate [cytosol] + L-Threonine [cytosol]
   Genes: WP_077992290.1 and WP_077994054.1 and WP_077994055.1 and WP_077994057.1 and WP_077994059.1

128. L-threonine efflux transport via proton antiport (periplasm)
   L-Threonine [cytosol] + H+ [periplasm] → H+ [cytosol] + L-Threonine [periplasm]
   Genes: WP_077994322.1

Subsystem: Transport, Inner Membrane